Glutathione metabolism - Streptomyces glaucescens
KEGG pathway sgu00480
Organism: Streptomyces glaucescens (Prokaryotes > Bacteria > Actinomycetota > Streptomyces)
Projected from a reference pathway through KEGG orthologs, so not all of it need apply to this organism.
Class: Metabolism > Metabolism of other amino acids

Reactions:
- L-Glutamate => gamma-L-Glutamyl-L-cysteine. ATP + L-Glutamate + L-Cysteine <=> ADP + Orthophosphate + gamma-L-Glutamyl-L-cysteine (R00894, EC 6.3.2.2). Catalysed by glutamate---cysteine ligase: SGLAU_29370; glutamate---cysteine ligase / carboxylate-amine ligase: SGLAU_31730, SGLAU_02550, SGLAU_01600, SGLAU_01675.
- 5-Oxoproline => L-Glutamate. ATP + 5-Oxoproline + 2 H2O <=> ADP + Orthophosphate + L-Glutamate (R00251, EC 3.5.2.9). Catalysed by 5-oxoprolinase (ATP-hydrolysing) subunit A: SGLAU_05655.
- Glutathione => Glutathione disulfide. Hydrogen peroxide + 2 Glutathione <=> Glutathione disulfide + 2 H2O (R00274, EC 1.11.1.9). Catalysed by glutathione peroxidase: SGLAU_14815.
- Glutathione => Cys-Gly + L-Glutamate. Glutathione + H2O <=> Cys-Gly + L-Glutamate (R00494, EC 3.4.19.13). Catalysed by gamma-glutamyltranspeptidase / glutathione hydrolase: SGLAU_27045, ggt1 (SGLAU_27110).
- Cys-Gly => Glycine + L-Cysteine. Cys-Gly + H2O <=> L-Cysteine + Glycine (R00899, EC 3.4.11.1, 3.4.11.2). Catalysed by leucyl aminopeptidase: pepA (SGLAU_09945); aminopeptidase N: SGLAU_09135, pepN1 (SGLAU_12040), pepN2 (SGLAU_12100).
- Glutathione + L-Amino acid => (5-L-Glutamyl)-L-amino acid + Cys-Gly. Glutathione + L-Amino acid <=> Cys-Gly + (5-L-Glutamyl)-L-amino acid (R01262, EC 2.3.2.2). Catalysed by gamma-glutamyltranspeptidase / glutathione hydrolase: SGLAU_27045, ggt1.
- R-S-Glutathione => R-S-Cysteinylglycine + L-Glutamate. R-S-Glutathione + H2O <=> R-S-Cysteinylglycine + L-Glutamate (R03916, EC 2.3.2.2). Catalysed by gamma-glutamyltranspeptidase / glutathione hydrolase: SGLAU_27045, ggt1.
- R-S-Cysteinylglycine => S-Substituted L-cysteine + Glycine. R-S-Cysteinylglycine + H2O <=> S-Substituted L-cysteine + Glycine (R04951, EC 3.4.11.1, 3.4.11.2). Catalysed by leucyl aminopeptidase: pepA; aminopeptidase N: SGLAU_09135, pepN1, pepN2.
- NADP+ => NADPH. Isocitrate + NADP+ <=> 2-Oxoglutarate + CO2 + NADPH + H+ (R00267, EC 1.1.1.42). Catalysed by isocitrate dehydrogenase: SGLAU_28745.
- NADP+ => NADPH. 6-Phospho-D-gluconate + NADP+ <=> D-Ribulose 5-phosphate + CO2 + NADPH + H+ (R01528, EC 1.1.1.44). Catalysed by 6-phosphogluconate dehydrogenase: SGLAU_17040, SGLAU_27915, SGLAU_29135.
- NADP+ => NADPH. beta-D-Glucose 6-phosphate + NADP+ <=> D-Glucono-1,5-lactone 6-phosphate + NADPH + H+ (R02736, EC 1.1.1.363, 1.1.1.49). Catalysed by glucose-6-phosphate 1-dehydrogenase: zwf1 (SGLAU_08655), zwf2 (SGLAU_27930).
- Putrescine => Spermidine. S-Adenosylmethioninamine + Putrescine <=> 5'-Methylthioadenosine + Spermidine (R01920, EC 2.5.1.16). Catalysed by spermidine synthase: speE (SGLAU_18150).
- Cadaverine => Aminopropylcadaverine. S-Adenosylmethioninamine + Cadaverine <=> 5'-Methylthioadenosine + Aminopropylcadaverine (R08359, EC 2.5.1.16). Catalysed by spermidine synthase: speE.
